# RNA biosynthesis > transcriptional regulation > transcriptional repression > transcriptional repressor (TIE/SPL)

Organism: Miscanthus sinensis
Source: MapMan bin assignment (PLAZA 5.0)

Genes assigned to this bin (9):
Misin05G011300 Misin05G217700 Misin06G018000 Misin06G019300 Misin06G216800 Misin16G191700 Misin16G224300 Misin17G192300 Misin17G237600

Identifier: 15.5.51.4
Parent bin: RNA biosynthesis > transcriptional regulation > transcriptional repression
